Gut microbiome atlas model msp_1835: Starch and sucrose metabolism
Organism: unclassified Candidatus Gastranaerophilales (metagenomic species pangenome msp_1835)
10 reactions.
The model file names no subsystems; reactions are grouped by the subsystem or pathway that their identifiers have in BiGG, VMH, KEGG or MetaCyc, so a group may be only a fragment of its pathway.

1. UDP-D-glucuronate carboxy-lyase (rxn01007), EC 4.1.1.35
   H+ + UDPglucuronate ⇌ CO2 + UDP-xylose  (cytosol)

2. Dextrin 6-alpha-D-glucanohydrolase (rxn06094), EC 3.2.1.33
   H2O + Starch → D-Glucose + Amylose  (cytosol)

3. Amylomaltase (maltotriose) (rxn08126), EC 2.4.1.25
   Maltose + Amylotriose ⇌ D-Glucose + Maltotetraose  (cytosol)

4. Amylomaltase (maltotetraose) (rxn08127), EC 2.4.1.25
   Maltose + Maltotetraose ⇌ D-Glucose + Maltopentaose  (cytosol)

5. Amylomaltase (maltopentaose) (rxn08128), EC 2.4.1.25
   Maltose + Maltopentaose ⇌ D-Glucose + Maltohexaose  (cytosol)

6. 1,4-alpha-D-Glucan:orthophosphate alpha-D-glucosyltransferase (rxn06096), EC 2.4.1.1
   Phosphate + H+ + Starch ⇌ Glucose-1-phosphate + Amylose  (cytosol)

7. ATP:alpha-D-glucose-1-phosphate adenyltransferase (rxn00695), EC 2.7.7.27
   ATP + Glucose-1-phosphate ⇌ PPi + ADPglucose  (cytosol)

8. Cyclomaltodextrin dextrin-hydrolase (decyclizing) (rxn06316), EC 3.2.1.54
   H2O + Cyclomaltodextrin → Maltodextrin  (cytosol)

9. 1,4-alpha-D-Glucan maltohydrolase (rxn06097), EC 3.2.1.2
   Starch → 4 D-Glucose + Maltose  (cytosol)

10. Maltose alpha-D-glucosylmutase (rxn01134), EC 5.4.99.16
   Maltose ⇌ TRHL  (cytosol)